Organism: Providencia alcalifaciens DSM 30120. Proteins placed by automatic annotation (unreviewed entries).

Sub-pathway: phosphatidate from CDP-diacylglycerol
Step 1 of 1: CDP-diacylglycerol diphosphatase (EC 3.6.1.26). Genes: cdh (PROVALCAL_01017, B6XCF3)
  a CDP-1,2-diacyl-sn-glycerol + H2O = a 1,2-diacyl-sn-glycero-3-phosphate + CMP + 2 H(+) [RHEA:15221]

Pathway: CDP-diacylglycerol degradation (phospholipid metabolism) in Providencia alcalifaciens DSM 30120.
